23S rRNA modification in Hirschia baltica ATCC 49814

Genome GCF_000023785.1 (Alphaproteobacteria); 6 of 12 orthologous groups present.

- RlmE, 23S rRNA U2552 (ribose-2'-O)-methylase RlmE/FtsJ (COG0293; EC 2.1.1.166): HBAL_RS09110 (WP_015827653.1, 251 aa)
  uridine(2552) in 23S rRNA + S-adenosyl-L-methionine = 2'-O-methyluridine(2552) in 23S rRNA + S-adenosyl-L-homocysteine + H(+)
- RlmH, 23S rRNA pseudoU1915 N3-methylase RlmH (COG1576; EC 2.1.1.177): HBAL_RS00810 (WP_012778021.1, 152 aa)
  pseudouridine(1915) in 23S rRNA + S-adenosyl-L-methionine = N(3)-methylpseudouridine(1915) in 23S rRNA + S-adenosyl-L-homocysteine + H(+)
- RlmJ, 23S rRNA A2030 N6-methylase RlmJ (COG2961; EC 2.1.1.266): HBAL_RS03795 (WP_015826598.1, 334 aa)
  adenosine(2030) in 23S rRNA + S-adenosyl-L-methionine = N(6)-methyladenosine(2030) in 23S rRNA + S-adenosyl-L-homocysteine + H(+)
- RlmK, 23S rRNA G2069 N7-methylase RlmK or C1962 C5-methylase RlmI (COG1092; EC 2.1.1.264): HBAL_RS08790 (WP_015827592.1, 305 aa)
  guanosine(2069) in 23S rRNA + S-adenosyl-L-methionine = N(2)-methylguanosine(2069) in 23S rRNA + S-adenosyl-L-homocysteine + H(+)
- RlmN, 23S rRNA A2503 and tRNA A37 adenine C2-methylase RlmN (COG0820; EC 2.1.1.192): HBAL_RS00415 (WP_012777942.1, 390 aa)
  (1) adenosine(2503) in 23S rRNA + 2 reduced [2Fe-2S]-[ferredoxin] + 2 S-adenosyl-L-methionine = 2-methyladenosine(2503) in 23S rRNA + 5'-deoxyadenosine + L-methionine + 2 oxidized [2Fe-2S]-[ferredoxin] + S-adenosyl-L-homocysteine. (2) adenosine(37) in tRNA + 2 reduced [2Fe-2S]-[ferredoxin] + 2 S-adenosyl-L-methionine = 2-methyladenosine(37) in tRNA + 5'-deoxyadenosine + L-methionine + 2 oxidized [2Fe-2S]-[ferredoxin] + S-adenosyl-L-homocysteine
- RluA, 23S rRNA- or tRNA-specific pseudouridine synthase RluA (COG0564; EC 5.4.99.28;EC 5.4.99.29): HBAL_RS10300 (WP_015827885.1, 343 aa), HBAL_RS10310 (WP_015827887.1, 272 aa), HBAL_RS11950 (WP_015828202.1, 219 aa), HBAL_RS12010 (WP_015828214.1, 369 aa)
  uridine(32) in tRNA = pseudouridine(32) in tRNA; uridine(746) in 23S rRNA = pseudouridine(746) in 23S rRNA
Not found in this genome: RlmF (COG3129), RlmL (COG0116), RlmM (COG2933), RlhA (COG0826), MrnC (COG1939), YhaM (COG3481)
